# Flagellar assembly - Salipiger profundus
KEGG pathway tpro02040
Organism: Salipiger profundus (Prokaryotes > Bacteria > Alphaproteobacteria > Salipiger)
Genes are placed on KEGG's reference pathway by orthology. The organism may not use every step.
Class: Cellular Processes > Cell motility

## Genes
* Ga0080559_TMP1864: flagellar hook-basal body complex protein FliE [K02408]
* Ga0080559_TMP1728: flagellar M-ring protein FliF [K02409]
* Ga0080559_TMP3406: flagellar motor switch protein FliG [K02410]
* Ga0080559_TMP1861: flagellum-specific ATP synthase [K02412; EC 7.4.2.8]
* Ga0080559_TMP1729: flagellar FliL protein [K02415]
* Ga0080559_TMP1870: Flagellar basal body-associated protein FliL [K02415]
* Ga0080559_TMP1001: flagellar motor switch protein FliM [K02416]
* Ga0080559_TMP1726: flagellar motor switch protein FliN/FliY [K02417]
* Ga0080559_TMP1725: flagellar biosynthetic protein FliP [K02419]
* Ga0080559_TMP1865: flagellar biosynthetic protein FliQ [K02420]
* Ga0080559_TMP1873: flagellar biosynthetic protein FliR [K02421]
* Ga0080559_TMP1874: flagellar biosynthesis protein FlhA [K02400]
* Ga0080559_TMP1872: flagellar biosynthetic protein FlhB [K02401]
* Ga0080559_TMP1868: flagella basal body P-ring formation protein FlgA [K02386]
* Ga0080559_TMP1862: flagellar basal-body rod protein FlgB [K02387]
* Ga0080559_TMP1863: flagellar basal-body rod protein FlgC [K02388]
* Ga0080559_TMP1853: flagellar basal-body rod modification protein FlgD [K02389]
* Ga0080559_TMP1880: flagellar hook protein FlgE [K02390]
* Ga0080559_TMP1866: flagellar basal-body rod protein FlgF [K02391]
* Ga0080559_TMP1867: flagellar basal-body rod protein FlgG [K02392]
* Ga0080559_TMP1869: flagellar L-ring protein precursor FlgH [K02393]
* Ga0080559_TMP1877: flagellar P-ring protein precursor FlgI [K02394]
* Ga0080559_TMP1855: Rod binding protein [K02395]
* Ga0080559_TMP1879: flagellar hook-associated protein 1 FlgK [K02396]
* Ga0080559_TMP1878: flagellar hook-associated protein 3 FlgL [K02397]
* Ga0080559_TMP1857: flagellin [K02406]
* Ga0080559_TMP2948: flagellin [K02406]
* Ga0080559_TMP1876: chemotaxis protein MotA [K02556]
* Ga0080559_TMP1881: chemotaxis protein MotB [K02557]
* Ga0080559_TMP2733: RNA polymerase, sigma 70 subunit, RpoD [K03086]
